A KEGG organism pathway
Organism: Dactylosporangium fulvum (Prokaryotes > Bacteria > Actinomycetota > Dactylosporangium)
Projected from a reference pathway through KEGG orthologs, so not all of it need apply to this organism.

Reactions
Sphingosine 1-phosphate => Ethanolamine phosphate. Sphingosine 1-phosphate <=> Ethanolamine phosphate + Hexadecenal (R06516, EC 4.1.2.27). Catalysed by sphinganine-1-phosphate aldolase: Dfulv_44620.
Sphinganine 1-phosphate => Ethanolamine phosphate. Sphinganine 1-phosphate <=> Ethanolamine phosphate + Hexadecanal (R02464, EC 4.1.2.27). Catalysed by sphinganine-1-phosphate aldolase: Dfulv_44620.
Digalactosylceramide => Galactosylceramide. Digalactosylceramide + H2O <=> Galactosylceramide + D-Galactose (R04019, EC 3.2.1.22). Catalysed by alpha-galactosidase: Dfulv_02110, Dfulv_19795.
Glucosylceramide => N-Acylsphingosine. Glucosylceramide + H2O <=> D-Glucose + N-Acylsphingosine (R01498, EC 3.2.1.45). Catalysed by glucosylceramidase: Dfulv_24320, Dfulv_29740, Dfulv_37670.
Gangliotriaosylceramide-II3 sulfate => Lactosylceramide sulfate. Gangliotriaosylceramide-II3 sulfate + H2O <=> Lactosylceramide sulfate + N-Acetyl-D-galactosamine (R12963, EC 3.2.1.52). Catalysed by hexosaminidase: Dfulv_20540.
Globoside => alpha-D-Galactosyl-(1->4)-beta-D-galactosyl-(1->4)-beta-D-glucosyl-(1<->1)-ceramide. alpha-D-Galactosyl-(1->4)-beta-D-galactosyl-(1->4)-beta-D-glucosyl-(1<->1)-ceramide + N-Acetyl-D-galactosamine <=> Globoside + H2O (R04184, EC 3.2.1.52). Catalysed by hexosaminidase: Dfulv_20540.
alpha-D-Galactosyl-(1->4)-beta-D-galactosyl-(1->4)-beta-D-glucosyl-(1<->1)-ceramide => Lactosylceramide. alpha-D-Galactosyl-(1->4)-beta-D-galactosyl-(1->4)-beta-D-glucosyl-(1<->1)-ceramide + H2O <=> D-Galactose + Lactosylceramide (R03618, EC 3.2.1.22). Catalysed by alpha-galactosidase: Dfulv_02110, Dfulv_19795.
N-Acetyl-D-galactosaminyl-(N-acetylneuraminyl)-D-galactosyl-D-glucosylceramide => GM3. N-Acetyl-D-galactosaminyl-(N-acetylneuraminyl)-D-galactosyl-D-glucosylceramide + H2O <=> GM3 + N-Acetyl-D-galactosamine (R04586, EC 3.2.1.52). Catalysed by hexosaminidase: Dfulv_20540.
GA2 => Lactosylceramide. GA2 + H2O <=> Lactosylceramide + N-Acetyl-D-galactosamine (R03492, EC 3.2.1.52). Catalysed by hexosaminidase: Dfulv_20540.
D-Glucosylsphingosine => Sphingosine. D-Glucosylsphingosine + H2O <=> D-Glucose + Sphingosine (R13178, EC 3.2.1.45). Catalysed by glucosylceramidase: Dfulv_24320, Dfulv_29740, Dfulv_37670.

The pathway described above: Sphingolipid metabolism - Dactylosporangium fulvum
KEGG pathway dfu00600
Class: Metabolism > Lipid metabolism
